UMP biosynthesis via de novo pathway in Cryptococcus wingfieldii CBS 7118

Class: Pyrimidine metabolism. Proteins placed by automatic annotation (unreviewed entries).

Sub-pathway: (S)-dihydroorotate from bicarbonate
Step 2 of 3: aspartate carbamoyltransferase (EC 2.1.3.2); carbamoyl-phosphate synthase (glutamine-hydrolyzing) (EC 6.3.5.5); carbamoyl-phosphate synthase (ammonia) (EC 6.3.4.16); glutaminase (EC 3.5.1.2). Genes: L198_03378 (A0A1E3JFC6)
  carbamoyl phosphate + L-aspartate = N-carbamoyl-L-aspartate + phosphate + H(+) [RHEA:20013]
  hydrogencarbonate + L-glutamine + 2 ATP + H2O = carbamoyl phosphate + L-glutamate + 2 ADP + phosphate + 2 H(+) [RHEA:18633]
  hydrogencarbonate + NH4(+) + 2 ATP = carbamoyl phosphate + 2 ADP + phosphate + 2 H(+) [RHEA:18029]
  L-glutamine + H2O = L-glutamate + NH4(+) [RHEA:15889]

Sub-pathway: orotate from (S)-dihydroorotate (quinone route)
Step 1 of 1: dihydroorotate dehydrogenase (quinone) (EC 1.3.5.2). Genes: L198_00900 (A0A1E3K2T0)
  (S)-dihydroorotate + a quinone = orotate + a quinol [RHEA:30187]

Sub-pathway: UMP from orotate
Step 2 of 2: orotidine-5'-phosphate decarboxylase (EC 4.1.1.23). Genes: L198_06916 (A0A1E3IGH0)
  orotidine 5'-phosphate + H(+) = UMP + CO2 [RHEA:11596]

Not placed at a step:
Other members. Genes: L198_04685 (A0A1E3J369), L198_03188 (A0A1E3JGV0)
